Pathway: Folate biosynthesis - Paraphotobacterium marinum
KEGG pathway pmai00790
Organism: Paraphotobacterium marinum (Prokaryotes > Bacteria > other Gammaproteobacteria > Paraphotobacterium)
Derived from the reference map by orthology, which does not show that the pathway is active here.
Class: Metabolism > Metabolism of cofactors and vitamins

PreQ1 biosynthesis, GTP => 7-Aminomethyl-7-deazaguanine (module M00988, complete in this genome)
1) GTP => Formamidopyrimidine nucleoside triphosphate. GTP + H2O <=> Formamidopyrimidine nucleoside triphosphate (R00428, EC 3.5.4.16). Catalysed by GTP cyclohydrolase IA: CF386_06680.
2) Formamidopyrimidine nucleoside triphosphate => 2,5-Diaminopyrimidine nucleoside triphosphate. Formamidopyrimidine nucleoside triphosphate + H2O <=> 2,5-Diaminopyrimidine nucleoside triphosphate + Formate (R05046, EC 3.5.4.16). Catalysed by GTP cyclohydrolase IA: CF386_06680.
3) 2,5-Diaminopyrimidine nucleoside triphosphate <=> 2,5-Diamino-6-(5'-triphosphoryl-3',4'-trihydroxy-2'-oxopentyl)-amino-4-oxopyrimidine (R05048, EC 3.5.4.16). Catalysed by GTP cyclohydrolase IA: CF386_06680.
4) 2,5-Diamino-6-(5'-triphosphoryl-3',4'-trihydroxy-2'-oxopentyl)-amino-4-oxopyrimidine => 7,8-Dihydroneopterin 3'-triphosphate. 7,8-Dihydroneopterin 3'-triphosphate + H2O <=> 2,5-Diamino-6-(5'-triphosphoryl-3',4'-trihydroxy-2'-oxopentyl)-amino-4-oxopyrimidine (R04639, EC 3.5.4.16). Catalysed by GTP cyclohydrolase IA: CF386_06680.
5) 7,8-Dihydroneopterin 3'-triphosphate => 6-Carboxy-5,6,7,8-tetrahydropterin. 7,8-Dihydroneopterin 3'-triphosphate + H2O <=> 6-Carboxy-5,6,7,8-tetrahydropterin + Acetaldehyde + Triphosphate (R09959, EC 4.1.2.50). Catalysed by 6-pyruvoyltetrahydropterin/6-carboxytetrahydropterin synthase: queD (CF386_06340).
6) 6-Carboxy-5,6,7,8-tetrahydropterin => 7-Carboxy-7-carbaguanine. 6-Carboxy-5,6,7,8-tetrahydropterin <=> 7-Carboxy-7-carbaguanine + Ammonia (R10002, EC 4.3.99.3). Catalysed by 7-carboxy-7-deazaguanine synthase: CF386_06345.
7) 7-Carboxy-7-carbaguanine => 7-Cyano-7-carbaguanine. 2 ATP + Ammonia + 7-Carboxy-7-carbaguanine <=> 2 AMP + 2 Diphosphate + 7-Cyano-7-carbaguanine (R09978, EC 6.3.4.20). Catalysed by 7-cyano-7-deazaguanine synthase: CF386_10105.
8) 7-Cyano-7-carbaguanine => 7-Aminomethyl-7-carbaguanine. 7-Aminomethyl-7-carbaguanine + 2 NADP+ <=> 7-Cyano-7-carbaguanine + 2 NADPH + 2 H+ (R07605, EC 1.7.1.13). Catalysed by 7-cyano-7-deazaguanine reductase: queF (CF386_01445), CF386_09590.

Tetrahydrofolate biosynthesis, GTP => THF (module M00126, partly present)
1) GTP => Formamidopyrimidine nucleoside triphosphate. Reaction R00428 (CF386_06680), as in step 1 of module M00988.
2) Formamidopyrimidine nucleoside triphosphate => 2,5-Diaminopyrimidine nucleoside triphosphate. Reaction R05046 (CF386_06680), as in step 2 of module M00988.
3) 2,5-Diaminopyrimidine nucleoside triphosphate => 2,5-Diamino-6-(5'-triphosphoryl-3',4'-trihydroxy-2'-oxopentyl)-amino-4-oxopyrimidine. Reaction R05048 (CF386_06680), as in step 3 of module M00988.
4) 2,5-Diamino-6-(5'-triphosphoryl-3',4'-trihydroxy-2'-oxopentyl)-amino-4-oxopyrimidine => 7,8-Dihydroneopterin 3'-triphosphate. Reaction R04639 (CF386_06680), as in step 4 of module M00988.
5) 7,8-Dihydroneopterin 3'-triphosphate => Dihydroneopterin phosphate. Reaction R04638. No gene is listed for this step.
6) Dihydroneopterin phosphate => 7,8-Dihydroneopterin. Reaction R04621. No gene is listed for this step.
7) 7,8-Dihydroneopterin => 6-(Hydroxymethyl)-7,8-dihydropterin. 7,8-Dihydroneopterin <=> Glycolaldehyde + 6-(Hydroxymethyl)-7,8-dihydropterin (R03504, EC 4.1.2.25). Catalysed by 7,8-dihydroneopterin aldolase/epimerase/oxygenase: folB (CF386_04390).
8) 6-(Hydroxymethyl)-7,8-dihydropterin => 6-Hydroxymethyl-7,8-dihydropterin diphosphate. ATP + 6-(Hydroxymethyl)-7,8-dihydropterin <=> AMP + 6-Hydroxymethyl-7,8-dihydropterin diphosphate (R03503, EC 2.7.6.3). Catalysed by 2-amino-4-hydroxy-6-hydroxymethyldihydropteridine diphosphokinase: folK (CF386_01975).
9) From the product of step 7: 6-(Hydroxymethyl)-7,8-dihydropterin => Dihydropteroate. 6-(Hydroxymethyl)-7,8-dihydropterin + 4-Aminobenzoate <=> Dihydropteroate + H2O (R03066, EC 2.5.1.15). Catalysed by dihydropteroate synthase: folP (CF386_04805).
10) From the product of step 8: 6-Hydroxymethyl-7,8-dihydropterin diphosphate => Dihydropteroate. 6-Hydroxymethyl-7,8-dihydropterin diphosphate + 4-Aminobenzoate <=> Diphosphate + Dihydropteroate (R03067, EC 2.5.1.15). Catalysed by dihydropteroate synthase: folP.
11) Dihydropteroate => Dihydrofolate. ATP + Dihydropteroate + L-Glutamate <=> ADP + Orthophosphate + Dihydrofolate (R02237, EC 6.3.2.12, 6.3.2.17). Catalysed by dihydrofolate synthase / folylpolyglutamate synthase: CF386_00885.
12) Dihydrofolate <=> Tetrahydrofolate. Tetrahydrofolate + NAD+ <=> Dihydrofolate + NADH + H+ (R00936, EC 1.5.1.3). Catalysed by dihydrofolate reductase: CF386_04265. Alternatively: Tetrahydrofolate + NADP+ <=> Dihydrofolate + NADPH + H+ (R00939, EC 1.5.1.3). Catalysed by dihydrofolate reductase: CF386_04265.

Further reactions
GTP => 2,5-Diamino-6-(5-phospho-D-ribosylamino)pyrimidin-4(3H)-one. GTP + 4 H2O <=> Formate + 2,5-Diamino-6-(5-phospho-D-ribosylamino)pyrimidin-4(3H)-one + 2 Orthophosphate (R00425, EC 3.5.4.25). Catalysed by GTP cyclohydrolase II: CF386_06540; 3,4-dihydroxy 2-butanone 4-phosphate synthase / GTP cyclohydrolase II: ribB (CF386_05290).
7,8-Dihydroneopterin 3'-triphosphate => 6-Pyruvoyltetrahydropterin. 7,8-Dihydroneopterin 3'-triphosphate <=> 6-Pyruvoyltetrahydropterin + Triphosphate (R04286, EC 4.2.3.12). Catalysed by 6-pyruvoyltetrahydropterin/6-carboxytetrahydropterin synthase: queD.
7,8-Dihydroneopterin => 7,8-Dihydroxanthopterin. 7,8-Dihydroneopterin + Oxygen <=> 7,8-Dihydroxanthopterin + Formate + Glycolaldehyde (R11037, EC 1.13.11.81). Catalysed by 7,8-dihydroneopterin aldolase/epimerase/oxygenase: folB.
7,8-Dihydroneopterin <=> 7,8-Dihydromonapterin (R11073, EC 5.1.99.8). Catalysed by 7,8-dihydroneopterin aldolase/epimerase/oxygenase: folB.
Dihydrofolate <=> Folate. Dihydrofolate + NAD+ <=> Folate + NADH + H+ (R02235, EC 1.5.1.3). Catalysed by dihydrofolate reductase: CF386_04265.
Folate => Tetrahydrofolate. Tetrahydrofolate + 2 NAD+ <=> Folate + 2 NADH + 2 H+ (R00937, EC 1.5.1.3). Catalysed by dihydrofolate reductase: CF386_04265.
Tetrahydrofolate <=> THF-L-glutamate. ATP + Tetrahydrofolate + L-Glutamate <=> ADP + Orthophosphate + THF-L-glutamate (R00942, EC 6.3.2.17). Catalysed by dihydrofolate synthase / folylpolyglutamate synthase: CF386_00885.
Folate => Tetrahydrofolate. Tetrahydrofolate + 2 NADP+ <=> Folate + 2 NADPH + 2 H+ (R00940, EC 1.5.1.3). Catalysed by dihydrofolate reductase: CF386_04265.
Dihydrofolate <=> Folate. Dihydrofolate + NADP+ <=> Folate + NADPH + H+ (R02236, EC 1.5.1.3). Catalysed by dihydrofolate reductase: CF386_04265.
4a-Hydroxytetrahydrobiopterin => Dihydrobiopterin. 4a-Hydroxytetrahydrobiopterin <=> Dihydrobiopterin + H2O (R04734, EC 4.2.1.96). Catalysed by 4a-hydroxytetrahydrobiopterin dehydratase: CF386_09045.
7,8-Dihydrobiopterin => Tetrahydrobiopterin. Tetrahydrobiopterin + NADP+ <=> 7,8-Dihydrobiopterin + NADPH + H+ (R11765, EC 1.5.1.3). Catalysed by dihydrofolate reductase: CF386_04265.
Chorismate => 4-Amino-4-deoxychorismate. Chorismate + L-Glutamine <=> 4-Amino-4-deoxychorismate + L-Glutamate (R01716, EC 2.6.1.85). Catalysed by para-aminobenzoate synthetase component II: CF386_02630; para-aminobenzoate synthetase component I: pabB (CF386_06235).
4-Amino-4-deoxychorismate => 4-Aminobenzoate. 4-Amino-4-deoxychorismate <=> 4-Aminobenzoate + Pyruvate (R05553, EC 4.1.3.38). Catalysed by 4-amino-4-deoxychorismate lyase: pabC (CF386_00440).
THF-polyglutamate <=> THF-polyglutamate. ATP + THF-polyglutamate(n) + L-Glutamate <=> ADP + Orthophosphate + THF-polyglutamate(n+1) (R04241, EC 6.3.2.17). Catalysed by dihydrofolate synthase / folylpolyglutamate synthase: CF386_00885.

Modules complete in this genome
PreQ1 biosynthesis, GTP => 7-Aminomethyl-7-deazaguanine (M00988)
